Organism: Mesorhizobium loti. Proteins placed by automatic annotation (unreviewed entries).

Sub-pathway: sirohydrochlorin from precorrin-2
Step 1 of 1: precorrin-2 dehydrogenase (EC 1.3.1.76). Genes: C8D77_101290 (A0A8E2WII0)
  precorrin-2 + NAD(+) = sirohydrochlorin + NADH + 2 H(+) [RHEA:15613]

Not placed at a step:
Other members. Genes: AU467_13800 (A0A101KVY5), C8D77_106117 (A0A8E2WA29)

Pathway: siroheme biosynthesis (porphyrin-containing compound metabolism) in Mesorhizobium loti.
